Fluorobenzoate degradation - Candidatus Nitrosopumilus sediminis
KEGG pathway nir00364
Organism: Candidatus Nitrosopumilus sediminis (Prokaryotes > Archaea > Nitrososphaerota > Nitrosopumilus)
Genes are placed on KEGG's reference pathway by orthology. The organism may not use every step.
Class: Metabolism > Xenobiotics biodegradation and metabolism

Reactions
- 5-Fluoromuconolactone => 2-Maleylacetate. 5-Fluoromuconolactone + H2O <=> 2-Maleylacetate + Hydrofluoric acid (R08120, EC 3.1.1.45). Catalysed by carboxymethylenebutenolidase: NSED_02970.
- 4-Fluoromuconolactone => 2-Maleylacetate. 4-Fluoromuconolactone + H2O <=> 2-Maleylacetate + Hydrofluoric acid (R08121, EC 3.1.1.45). Catalysed by carboxymethylenebutenolidase: NSED_02970.
